One subsystem of EMBL GEMs Xenorhabdus hominickii ANU1, a genome-scale metabolic model of Xenorhabdus hominickii ANU1: 57 reactions and 43 genes.
The model file names no subsystems; reactions are grouped by the subsystem or pathway that their identifiers have in BiGG, VMH, KEGG or MetaCyc, so a group may be only a fragment of its pathway.

- 2 Aerobactin + Reduced riboflavin => 2 Aerobactin minus Fe3 + 2 Fe2+ + 2 H+ + Riboflavin in the cytosol. Aerobactin reductase, no gene assigned.
- Aerobactin minus Fe3 [cytosol] + H+ [periplasm] => H+ [cytosol] + Aerobactin minus Fe3 [periplasm]. Aerobactin secretion (to periplasm), no gene assigned.
- Fe2+ [cytosol] + H+ [periplasm] => H+ [cytosol] + Fe2+ [periplasm]. Iron (Fe+2) transport out via proton antiport (periplasm), encoded by WP_069317377.1.
- ATP [cytosol] + H2O [cytosol] + Fe2+ [periplasm] => ADP [cytosol] + Fe2+ [cytosol] + H+ [cytosol] + Phosphate [cytosol]. Iron (II) transport via ABC system (periplasm), encoded by WP_069317251.1 or WP_069318530.1.
- 4 Fe2+ + 4 H+ + O2 => 4 Fe3+ + 2 H2O in the periplasm. Ferroxidase (EC 1.16.3.1), encoded by WP_069317909.1.
- Arsenate + 2 Reduced glutathione => Arsenite + Oxidized glutathione + H2O in the cytosol. Arsenate reductase (EC 1.20.4.1), encoded by WP_069315458.1.
- Calcium [cytosol] + Sodium [periplasm] <=> Sodium [cytosol] + Calcium [periplasm]. Calcium / sodium antiporter (1:1), encoded by WP_069317796.1.
- H+ [cytosol] + 2 Chloride [periplasm] => 2 Chloride [cytosol] + H+ [periplasm]. Chloride transport out via proton antiport (2:1) (periplasm), no gene assigned.
- 4 Cu+ + 4 H+ + O2 => 4 Cu2+ + 2 H2O in the periplasm. Cuprous Oxidase (Cu+1) (EC 1.16.3), encoded by WP_069317909.1.
- Cu2+ [periplasm] => Cu2+ [cytosol]. Copper transport in via permease (no H+), no gene assigned.
- ATP [cytosol] + Cu2+ [cytosol] + H2O [cytosol] => ADP [cytosol] + H+ [cytosol] + Phosphate [cytosol] + Cu2+ [periplasm]. Copper (Cu+2) ABC transporter (periplasm) (EC 3.6.3.4), encoded by WP_069317746.1.
- Hydrogen cyanide + Thiosulfate => H+ + Sulfite + Thiocyanate in the periplasm. Cyanide sulfurtransferase (periplasmic) (EC 2.8.1.1), no gene assigned.
- Reduced FMN + Isethionic acid + O2 => FMN + Glycolaldehyde + H+ + H2O + Sulfite in the cytosol. FMNH2-dependent monooxygenase (EC 1.14.14.5), encoded by WP_069318156.1.
- Reduced FMN + Methanesulfonate + O2 => Formaldehyde + FMN + H+ + H2O + Sulfite in the cytosol. FMNH2-dependent monooxygenase (methanesulfonate) (EC 1.14.14.5), encoded by WP_069318156.1.
- Ethanesulfonate + Reduced FMN + O2 => Acetaldehyde + FMN + H+ + H2O + Sulfite in the cytosol. FMNH2-dependent monooxygenase (ethanesulfonate), encoded by WP_069318156.1.
- Butanesulfonate + Reduced FMN + O2 => Butanal + FMN + H+ + H2O + Sulfite in the cytosol. FMNH2-dependent monooxygenase (butanesulfonate) (EC 1.14.14.5), encoded by WP_069318156.1.
- Reduced FMN + O2 + Sulfoacetate => FMN + Glyoxylate + H+ + H2O + Sulfite in the cytosol. FMNH2-dependent monooxygenase (sulfoacetate), encoded by WP_069318156.1.
- ATP [cytosol] + H2O [cytosol] + Fe-enterobactin [periplasm] => ADP [cytosol] + Fe-enterobactin [cytosol] + H+ [cytosol] + Phosphate [cytosol]. Fe-enterobactin transport via ABC system (periplasm) (EC 3.6.3.34), no gene assigned.
- 2 Fe-enterobactin + Reduced riboflavin => 2 Enterochelin + 2 Fe2+ + 2 H+ + Riboflavin in the cytosol. Fe-enterobactin reduction (Fe(III)-unloading), no gene assigned.
- Enterochelin [periplasm] + H+ [periplasm] => H+ [cytosol] + Enterochelin [extracellular space]. Enterochelin transport (secretion periplasm), encoded by WP_069317566.1 or WP_069317902.1.
- ATP [cytosol] + H2O [cytosol] + Hg2+ [cytosol] => ADP [cytosol] + H+ [cytosol] + Phosphate [cytosol] + Hg2+ [periplasm]. Mercury (Hg+2) ABC transporter (periplasm), encoded by WP_069317746.1.
- Hg2+ [cytosol] + H+ [periplasm] => H+ [cytosol] + Hg2+ [periplasm]. Mercury (Hg+2) transport out via proton antiport (periplasm), encoded by WP_069317377.1.
- Magnesium [periplasm] => Magnesium [cytosol]. Magnesium (+2) transport in via diffusion, encoded by WP_069317272.1.
- ATP [cytosol] + H2O [cytosol] + Magnesium [periplasm] => ADP [cytosol] + H+ [cytosol] + Magnesium [cytosol] + Phosphate [cytosol]. Magnesium (Mg+2) ABC transporter (ubtake, periplasm) (EC 3.6.3.2), encoded by WP_069315238.1 or WP_069315376.1.
- ATP [cytosol] + H2O [cytosol] + Molybdate [periplasm] => ADP [cytosol] + H+ [cytosol] + Molybdate [cytosol] + Phosphate [cytosol]. Molybdate transport via ABC system (periplasm) (EC 3.6.3.29), encoded by (WP_069315096.1 and WP_069315097.1 and WP_069315098.1) or (WP_069316493.1 and WP_069316494.1 and WP_069316495.1) or (WP_069315095.1 and WP_069315096.1 and WP_069315097.1 and WP_069315098.1) or (WP_069315096.1 and WP_069315097.1 and WP_069315098.1 and WP_069317375.1).
- 2 Sodium [cytosol] + 3 H+ [periplasm] => 3 H+ [cytosol] + 2 Sodium [periplasm]. Sodium proton antiporter (H:NA is 1.5) (periplasm), encoded by WP_069315986.1.
- Sodium [cytosol] + 2 H+ [periplasm] => 2 H+ [cytosol] + Sodium [periplasm]. Sodium proton antiporter (H:NA is 2) (periplasm), encoded by WP_069316928.1.
- Sodium [cytosol] + H+ [periplasm] => H+ [cytosol] + Sodium [periplasm]. Sodium transport out via proton antiport (cytoplasm to periplasm), encoded by WP_069316034.1 or WP_069316120.1.
- Ammonium [periplasm] <=> Ammonium [cytosol]. Ammonia reversible transport (periplasm), encoded by WP_069316818.1 (can also be spontaneous).
- Nitric oxide [periplasm] <=> Nitric oxide [cytosol]. NO transport (diffusion), spontaneous (no gene).
- O2 [periplasm] <=> O2 [cytosol]. O2 transport via diffusion (periplasm), spontaneous (no gene).
- H+ [periplasm] + Phosphate [periplasm] <=> H+ [cytosol] + Phosphate [cytosol]. Phosphate reversible transport via symport (periplasm), encoded by WP_069317512.1.
- ATP [cytosol] + H2O [cytosol] + Phosphate [periplasm] => ADP [cytosol] + H+ [cytosol] + 2 Phosphate [cytosol]. Phosphate transport via ABC system (uptake, periplasm) (EC 3.6.3.27), encoded by WP_069317566.1 and WP_069317567.1 and WP_069317568.1 and WP_069318531.1.
- ATP [cytosol] + H2O [cytosol] + Salmochelin-S4-Fe-III [periplasm] => ADP [cytosol] + H+ [cytosol] + Phosphate [cytosol] + Salmochelin-S4-Fe-III [cytosol]. Salmochelin S4 Fe III transport via ABC system periplasm, no gene assigned.
- Reduced riboflavin + 2 Salmochelin-S4-Fe-III => 2 Fe2+ + 2 H+ + Riboflavin + 2 Salmochelin-S4 in the cytosol. Salmochelin S4 Fe III reduction Fe III unloading, no gene assigned.
- H+ [periplasm] + Salmochelin-S4 [periplasm] => H+ [cytosol] + Salmochelin-S4 [extracellular space]. Salmochelin S4 transport secretion periplasm, no gene assigned.
- H+ [periplasm] + Sulfate [periplasm] => H+ [cytosol] + Sulfate [cytosol]. Sulfate transport in via proton symport (periplasm to cytoplasm), encoded by WP_069315588.1.
- ATP [cytosol] + H2O [cytosol] + Sulfate [periplasm] => ADP [cytosol] + H+ [cytosol] + Phosphate [cytosol] + Sulfate [cytosol]. Sulfate transport via ABC system (periplasm) (EC 3.6.3.25), encoded by (WP_069315096.1 and WP_069315097.1 and WP_069315098.1) or (WP_069316493.1 and WP_069316494.1 and WP_069316495.1) or (WP_069315095.1 and WP_069315096.1 and WP_069315097.1 and WP_069315098.1) or (WP_069315096.1 and WP_069315097.1 and WP_069315098.1 and WP_069317375.1).
- ATP [cytosol] + H2O [cytosol] + Thiosulfate [periplasm] => ADP [cytosol] + H+ [cytosol] + Phosphate [cytosol] + Thiosulfate [cytosol]. Thiosulfate transport via ABC system (periplasm) (EC 3.6.3.25), encoded by (WP_069315096.1 and WP_069315097.1 and WP_069315098.1) or (WP_069315095.1 and WP_069315096.1 and WP_069315097.1 and WP_069315098.1) or (WP_069315096.1 and WP_069315097.1 and WP_069315098.1 and WP_069317375.1).
- ATP [cytosol] + Cadmium [cytosol] + H2O [cytosol] => ADP [cytosol] + H+ [cytosol] + Phosphate [cytosol] + Cadmium [periplasm]. Cadmium (Cd+2) ABC transporter (periplasm) (EC 3.6.3.46), encoded by WP_069317746.1.
- Cadmium [periplasm] => Cadmium [cytosol]. Cadmium (+2) transport in via permease (no H+), no gene assigned.
- Cadmium [cytosol] + H+ [periplasm] => H+ [cytosol] + Cadmium [periplasm]. Cadmium (Cd+2) transport out via proton antiport (periplasm), encoded by WP_069317377.1.
- ATP [cytosol] + Co2+ [cytosol] + H2O [cytosol] => ADP [cytosol] + H+ [cytosol] + Phosphate [cytosol] + Co2+ [periplasm]. Cobalt (Co+2) ABC transporter (periplasm), encoded by WP_069317746.1.
- Co2+ [periplasm] => Co2+ [cytosol]. Cobalt transport in via permease (no H+), encoded by WP_069317272.1.
- Co2+ [cytosol] + H+ [periplasm] => H+ [cytosol] + Co2+ [periplasm]. Cobalt (Co+2) transport out via proton antiport (periplasm), encoded by WP_069317377.1.
- ATP [cytosol] + H2O [cytosol] + Potassium [periplasm] => ADP [cytosol] + H+ [cytosol] + Potassium [cytosol] + Phosphate [cytosol]. Potassium ABC transporter (periplasm) (EC 3.6.3.12), encoded by WP_069316527.1 and WP_069316528.1 and WP_069316529.1.
- Potassium [cytosol] + H+ [periplasm] => H+ [cytosol] + Potassium [periplasm]. Potassium transport out via proton antiport (periplasm), encoded by WP_069316034.1 or WP_069316120.1 or WP_069317683.1 or WP_069318180.1.
- H+ [periplasm] + Potassium [periplasm] => H+ [cytosol] + Potassium [cytosol]. Potassium transport in via proton symport (periplasm), encoded by WP_069317319.1 or (WP_069316018.1 and WP_069317319.1) or (WP_069317319.1 and WP_069318099.1) or (WP_069316018.1 and WP_069316581.1 and WP_069317319.1) or (WP_069316018.1 and WP_069317319.1 and WP_069318099.1).
- Mn2+ [cytosol] + H+ [periplasm] => H+ [cytosol] + Mn2+ [periplasm]. Manganese (Mn+2) transport out via proton antiport (periplasm), encoded by WP_069317377.1.
- Mn2+ [periplasm] => Mn2+ [cytosol]. Manganese transport in via permease (no H+), no gene assigned.
- ATP [cytosol] + H2O [cytosol] + Nickel [cytosol] => ADP [cytosol] + H+ [cytosol] + Phosphate [cytosol] + Nickel [periplasm]. Nickle (Ni+2) ABC transporter (periplasm) (EC 3.6.3.24), encoded by WP_069317746.1.
- Nickel [periplasm] => Nickel [cytosol]. Nickel (+2) transport in via permease (no H+), encoded by WP_069317272.1.
- Nickel [cytosol] + H+ [periplasm] => H+ [cytosol] + Nickel [periplasm]. Nickle (Ni+2) transport out via proton antiport (periplasm), encoded by WP_069317377.1.
- ATP [cytosol] + H2O [cytosol] + Nickel [periplasm] => ADP [cytosol] + H+ [cytosol] + Nickel [cytosol] + Phosphate [cytosol]. Nickel transport via ABC system (uptake, periplasm) (EC 3.6.3.24), encoded by WP_069315238.1.
- ATP [cytosol] + H2O [cytosol] + Zinc [cytosol] => ADP [cytosol] + H+ [cytosol] + Phosphate [cytosol] + Zinc [periplasm]. Zinc (Zn+2) ABC transporter, efflux (periplasm) (EC 3.6.3.5), encoded by WP_069317746.1.
- ATP [cytosol] + H2O [cytosol] + Zinc [periplasm] => ADP [cytosol] + H+ [cytosol] + Phosphate [cytosol] + Zinc [cytosol]. Zinc (Zn+2) transport via ABC system (periplasm) (EC 3.6.3.5), encoded by WP_069315632.1 and WP_069315633.1 and WP_069318416.1.
- Zinc [cytosol] + H+ [periplasm] => H+ [cytosol] + Zinc [periplasm]. Zinc (Zn+2) transport out via proton antiport (periplasm), encoded by WP_069317377.1.

Subsystem: Inorganic Ion Transport and Metabolism